Organism: Spirodela polyrhiza
Source: MapMan bin assignment (MapMan store resource 545)

Component (1):
spipo4g0044700

GTPase component (1):
spipo32g0007400

MapMan bin: RNA processing > RNA homeostasis > NGD No-Go Decay > DOM34-HBS1 aberrant mRNA detection complex
Identifier: 16.4.7.1
Parent bin: RNA processing > RNA homeostasis > NGD No-Go Decay
Child terms with annotated genes: RNA processing > RNA homeostasis > NGD No-Go Decay > DOM34-HBS1 aberrant mRNA detection complex > component DOM34/LML1 (1); RNA processing > RNA homeostasis > NGD No-Go Decay > DOM34-HBS1 aberrant mRNA detection complex > GTPase component HBS1/SPL33/SKI7 (1)
